Pathway: Hormone signaling - Macaca mulatta (rhesus monkey)
KEGG pathway mcc04081
Organism: Macaca mulatta (rhesus monkey) (Eukaryotes > Animals > Mammals > Primates)
Genes are placed on KEGG's reference pathway by orthology. The organism may not use every step.
Class: Environmental Information Processing > Signaling molecules and interaction

## Interactions and regulation (reference wiring, genes placed by orthology)
  TRH activates TRHR.
  TRHR activates GNAQ group (GNAQ, GNA11, GNA14, GNA15, GNB1, GNB2, GNB3, GNB4, GNB5, GNG2, GNG3, GNG4, GNG5, GNG7, GNG8, GNG10, GNG11, GNG12, GNG14, GNG13, GNGT1, GNGT2, 703336 [GNG5]).
  GNAQ group activates PLCB2 group (PLCB2, PLCB3, PLCB1, PLCB4).
  NPPA activates NPR1 and NPR3.
  NPR1 activates 3',5'-Cyclic GMP.
  3',5'-Cyclic GMP activates PRKG1/PRKG2.
  NPR3 activates GNAI3 group (GNAI3, GNAI2, GNAI1, GNAO1, GNB1, GNB2, GNB3, GNB4, GNB5, GNG2, GNG3, GNG4, GNG5, GNG7, GNG8, GNG10, GNG11, GNG12, GNG14, GNG13, GNGT1, GNGT2, 703336 [GNG5]).
  GNAI3 group inhibits ADCY1 group (ADCY1, ADCY2, ADCY3, ADCY4, ADCY5, ADCY6, ADCY7, ADCY8, ADCY9).
  ADCY1 group activates 3',5'-Cyclic AMP.
  3',5'-Cyclic AMP activates PRKACG/PRKACB/PRKACA.
  Urodilatin activates NPR3 and NPR1.
  GHRH activates GHRHR.
  GHRHR activates GNB1 group (GNB1, GNB2, GNB3, GNB4, GNB5, GNG2, GNG3, GNG4, GNG5, GNG7, GNG8, GNG10, GNG11, GNG12, GNG14, GNG13, GNGT1, GNGT2, 100424899 [GNAS], 694289 [GNAS], 703336 [GNG5]).
  GNB1 group activates ADCY1 group.
  SST activates SSTR1 group (SSTR1, SSTR2, SSTR3, SSTR4, SSTR5).
  SSTR1 group activates GNAI3 group.
  GNRH1/GNRH2 activates GNRHR2/GNRHR.
  GNRHR2/GNRHR activates GNAQ group and GNB1 group.
  CRH group (CRH, UCN, UCN2, UCN3) activates CRHR1/CRHR2.
  CRHR1/CRHR2 activates GNAQ group, GNAI3 group and GNB1 group.
  NPPB activates NPR1 and NPR3.
  NPPC activates NPR2 and NPR3.
  NPR2 activates 3',5'-Cyclic GMP.
  L-Noradrenaline/L-Adrenaline activates ADRA1A/ADRA1B/ADRA1D, ADRA2A/ADRA2B/ADRA2C and ADRB1/ADRB2/ADRB3.
  ADRB1/ADRB2/ADRB3 activates GNB1 group and GNAI3 group.
  ADRA2A/ADRA2B/ADRA2C activates GNAI3 group.
  ADRA1A/ADRA1B/ADRA1D activates GNAQ group.
  HCRT activates HCRTR1/HCRTR2.
  HCRTR1/HCRTR2 activates GNAQ group and GNB1 group.
  PRLH activates PRLHR.
  PRLHR activates GNAQ group and GNAI3 group.
  AGT activates AGTR1 and AGTR2.
  AGTR2 activates GNAI3 group.
  GNAI3 group activates NOS1.
  AGTR1 activates GNAQ group.
  HAMP inhibits SLC40A1.
  Dopamine activates DRD1/DRD5, DRD2/DRD3/DRD4 and the complex of DRD1 + DRD2.
  DRD2/DRD3/DRD4 activates GNAI3 group.
  DRD1/DRD5 activates GNB1 group.
  DRD1 activates GNAQ group.
  DRD1 binds DRD2.
  PMCH activates MCHR1/MCHR2.
  MCHR1/MCHR2 activates GNAQ group and GNAI3 group.
  OXT activates OXTR.
  OXTR activates GNAQ group.
  AVP activates AVPR1A/AVPR1B and AVPR2.
  AVPR2 activates GNAQ group.
  AVPR1A/AVPR1B activates GNB1 group.
  IGF1/IGF2 activates IGF1R.
  IGF1R activates IRS1/IRS2/IRS4.
  IRS1/IRS2/IRS4 activates PIK3CA group (PIK3CA, PIK3CD, PIK3CB, PIK3R1, PIK3R3, PIK3R2).
  INS activates INSR.
  INSR activates IRS1/IRS2/IRS4.
  GCG activates GCGR.
  GCGR activates GNB1 group and GNAQ group.
  PENK/PDYN/PNOC activates OPRD1 group (OPRD1, OPRK1, OPRM1, OPRL1).
  OPRD1 group activates GNAQ group and GNAI3 group.
  TSHB/CGA activates TSHR.
  TSHR activates GNB1 group and GNAQ group.
  GHV group (GHV, CSH2, CSH4, CSH3, GH1, 114669732 [GH], 114669819 [GH], 114673168 [GH], 114673169 [GH], 718474 [GH], 735307 [GH]) activates GHR.
  GHR activates JAK2.
  JAK2 activates STAT5A/STAT5B.
  beta-Endorphin activates OPRD1 group.
  IAPP activates CALCR group (CALCR, RAMP1, RAMP2, RAMP3).
  CALCR group activates GNB1 group.
  EPO activates EPOR.
  EPOR activates JAK2.
  GHRL activates GHSR.
  GHSR activates GNB1 group and GNAQ group.
  FSHB/CGA activates FSHR.
  FSHR activates GNB1 group.
  3',5'-Cyclic AMP activates RAPGEF3/RAPGEF4.
  LHB/CGA activates LHCGR.
  LHCGR activates GNB1 group and GNAQ group.
  alpha-Melanotropin/beta-Melanotropin/gamma-Melanotropin activates MC2R group (MC2R, MC3R, MC4R, MC5R, 114675571 [MC5R]).
  MC2R group activates GNB1 group, GNAI3 group and GNAQ group.
  Corticotropin activates MC2R group.
  GAST activates CCKBR.
  CCKBR activates GNAQ group and GNA12 group (GNA12, GNA13, GNB1, GNB2, GNB3, GNB4, GNB5, GNG2, GNG3, GNG4, GNG5, GNG7, GNG8, GNG10, GNG11, GNG12, GNG14, GNG13, GNGT1, GNGT2, 703336 [GNG5]).
  GNA12 group activates RHOA.
  GUCA2A/GUCA2B activates GUCY2C.
  GUCY2C activates 3',5'-Cyclic GMP.
  CCK activates CCKAR/CCKBR.
  CCKAR/CCKBR activates GNAQ group and GNA12 group.
  GIP activates GIPR.
  GIPR activates GNB1 group.
  PRL activates PRLR.
  PRLR activates JAK2.
  JAK2 activates STAT3/STAT5A/STAT5B.
  Triiodothyronine activates THRA/THRB.
  VIP activates VIPR1/VIPR2.
  VIPR1/VIPR2 activates GNB1 group, GNAI3 group and GNAQ group.
  Glucagon-like peptide 1 activates GLP1R.
  GLP1R activates GNB1 group and GNAQ group.
  CALCB/CALCA activates CALCR.
  CALCR activates GNB1 group, GNAI3 group and GNAQ group.
  Triiodothyronine activates ITGAV/ITGB3.
  ITGAV/ITGB3 activates PLCB2 group and SRC.
  Thyroxine activates ITGAV/ITGB3.
  Calcitonin gene-related peptide 1/Calcitonin gene-related peptide 2 activates CALCR.
  MLN activates MLNR.
  AMH activates AMHR2.
  AMHR2 activates SMAD1/SMAD5/SMAD9.
  AMHR2 binds ACVR1/BMPR1A/BMPR1B.
  SMAD1/SMAD5/SMAD9 activates SMAD4.
  Estradiol-17beta activates ESR1/ESR2 and GPER1.
  GPER1 activates GNB1 group.
  ESR1/ESR2 activates SRC.
  SRC activates PIK3CA group.
  PTH activates PTH1R.
  PTH1R activates GNAQ group and GNB1 group.
  PTHLH activates PTH1R.
  ADIPOQ activates ADIPOR1/ADIPOR2.
  ADIPOR1/ADIPOR2 activates APPL1.
  APPL1 activates STK11.
  LEP activates LEPR.
  LEPR activates JAK2.

## Genes
  PIK3CA (709959): phosphatidylinositol 4,5-bisphosphate 3-kinase catalytic subunit alpha isoform [K00922; EC 2.7.1.153]
  PIK3CD (710552): phosphatidylinositol 4,5-bisphosphate 3-kinase catalytic subunit delta isoform isoform X1 [K00922; EC 2.7.1.153]
  PIK3CB (716098): phosphatidylinositol 4,5-bisphosphate 3-kinase catalytic subunit beta isoform isoform X1 [K00922; EC 2.7.1.153]
  DIO1 (714739): type I iodothyronine deiodinase [K01562; EC 1.21.99.4]
  PIK3R1 (698996): phosphatidylinositol 3-kinase regulatory subunit alpha [K02649]
  PIK3R3 (707310): phosphatidylinositol 3-kinase regulatory subunit gamma [K02649]
  PIK3R2 (719367): phosphatidylinositol 3-kinase regulatory subunit beta [K02649]
  ADRA1A (712509): alpha-1A adrenergic receptor [K04135]
  ADRA1B (695106): alpha-1B adrenergic receptor isoform X2 [K04136]
  ADRA1D (100430996): alpha-1D adrenergic receptor [K04137]
  ADRA2A (695684): alpha-2A adrenergic receptor [K04138]
  ADRA2B (694825): alpha-2B adrenergic receptor [K04139]
  ADRA2C (719763): alpha-2C adrenergic receptor [K04140]
  ADRB1 (100426598): beta-1 adrenergic receptor [K04141]
  ADRB2 (710146): beta-2 adrenergic receptor [K04142]
  ADRB3 (699129): beta-3 adrenergic receptor [K04143]
  DRD1 (697796): D(1A) dopamine receptor [K04144]
  DRD2 (694181): D(2) dopamine receptor [K04145]
  DRD3 (100425047): D(3) dopamine receptor [K04146]
  DRD4 (699697): dopamine receptor D4 [K04147]
  AGTR1 (712773): type-1 angiotensin II receptor isoform X2 [K04166]
  AGTR2 (709513): angiotensin II receptor, type 2 [K04167]
  CCKAR (694742): cholecystokinin receptor type A [K04194]
  CCKBR (712939): gastrin/cholecystokinin type B receptor [K04195]
  MC2R (114673757): adrenocorticotropic hormone receptor [K04200]
  MC2R (701312): adrenocorticotropic hormone receptor [K04200]
  MC3R (698439): K04201 melanocortin 3 receptor [K04201]
  MC4R (698596): melanocortin 4 receptor [K04202]
  114675571: melanocortin receptor 5 [K04203]
  MC5R (701447): melanocortin 5 receptor [K04203]
  OPRD1 (717256): delta-type opioid receptor isoform X1 [K04213]
  OPRK1 (710783): opioid receptor, kappa 1 [K04214]
  OPRM1 (574141): mu-type opioid receptor [K04215]
  OPRL1 (719224): nociceptin receptor isoform 1 [K04216]
  SSTR1 (698123): somatostatin receptor type 1 [K04217]
  SSTR2 (695526): somatostatin receptor type 2 [K04218]
  SSTR3 (696585): somatostatin receptor 3 [K04219]
  SSTR4 (702017): somatostatin receptor 4 [K04220]
  SSTR5 (106994905): somatostatin receptor type 5 [K04221]
  AVPR1A (717041): vasopressin V1a receptor [K04226]
  AVPR1B (695963): vasopressin V1b receptor [K04227]
  AVPR2 (697763): vasopressin V2 receptor isoform X2 [K04228]
  OXTR (702048): oxytocin receptor [K04229]
  HCRTR1 (705914): hypocretin (orexin) receptor 1 [K04238]
  HCRTR2 (711662): hypocretin (orexin) receptor 2 [K04239]
  GPER1 (696625): G-protein coupled estrogen receptor 1 [K04246]
  FSHR (716123): follicle-stimulating hormone receptor isoform X1 [K04247]
  LHCGR (715999): lutropin-choriogonadotropic hormone receptor isoform X1 [K04248]
  TSHR (574251): thyrotropin receptor precursor [K04249]
  GNRHR2 (574163): gonadotropin-releasing hormone II receptor [K04280]
  GNRHR (711577): gonadotropin-releasing hormone receptor [K04280]
  TRHR (698511): thyrotropin-releasing hormone receptor [K04282]
  GHSR (694587): growth hormone secretagogue receptor type 1 [K04284]
  PRLHR (712538): prolactin-releasing peptide receptor-like; K04314 prolactin releasing hormone receptor [K04314]
  MCHR1 (574232): melanin-concentrating hormone receptor 1 [K04320]
  PRKACG (700652): cAMP-dependent protein kinase catalytic subunit gamma [K04345; EC 2.7.11.11]
  PRKACB (709728): cAMP-dependent protein kinase catalytic subunit beta [K04345; EC 2.7.11.11]
  PRKACA (718632): cAMP-dependent protein kinase catalytic subunit alpha isoform X1 [K04345; EC 2.7.11.11]
  GNA12 (100429106): guanine nucleotide-binding protein subunit alpha-12 isoform X1 [K04346]
  GNG12 (100424606): guanine nucleotide-binding protein G(I)/G(S)/G(O) subunit gamma-12 [K04347]
  GNG14 (114673968): putative guanine nucleotide-binding protein G(I)/G(S)/G(O) subunit gamma-14 [K04347]
  RAPGEF4 (698148): rap guanine nucleotide exchange factor 4 isoform X1 [K04351]
  JAK2 (694184): tyrosine-protein kinase JAK2 [K04447; EC 2.7.10.2]
  SMAD4 (701803): mothers against decapentaplegic homolog 4 [K04501]
  RHOA (706455): transforming protein RhoA [K04513]
  INS (704534): insulin [K04526]
  INSR (706009): LOW QUALITY PROTEIN: insulin receptor [K04527; EC 2.7.10.1]
  GNAO1 (574394): guanine nucleotide-binding protein G(o) subunit alpha [K04534]
  GNB1 (703399): guanine nucleotide-binding protein G(I)/G(S)/G(T) subunit beta-1 [K04536]
  GNB2 (719248): guanine nucleotide-binding protein G(I)/G(S)/G(T) subunit beta-2 [K04537]
  GNB4 (709489): guanine nucleotide-binding protein subunit beta-4 [K04538]
  GNB5 (695441): guanine nucleotide-binding protein subunit beta-5 isoform X1 [K04539]
  GNG3 (100169972): guanine nucleotide-binding protein G(I)/G(S)/G(O) subunit gamma-3 [K04540]
  GNG4 (718223): guanine nucleotide-binding protein G(I)/G(S)/G(O) subunit gamma-4 [K04541]
  703336: guanine nucleotide-binding protein G(I)/G(S)/G(O) subunit gamma-5 [K04542]
  GNG5 (710548): guanine nucleotide-binding protein G(I)/G(S)/G(O) subunit gamma-5 [K04542]
  GNG7 (711335): guanine nucleotide-binding protein G(I)/G(S)/G(O) subunit gamma-7 [K04543]
  GNG8 (114673987): guanine nucleotide-binding protein G(I)/G(S)/G(O) subunit gamma-8 isoform X1 [K04544]
  GNG10 (708193): guanine nucleotide-binding protein G(I)/G(S)/G(O) subunit gamma-10 [K04545]
  GNG11 (700606): guanine nucleotide-binding protein G(I)/G(S)/G(O) subunit gamma-11 [K04546]
  GNG13 (722398): guanine nucleotide-binding protein G(I)/G(S)/G(O) subunit gamma-13 [K04547]
  GNGT1 (700724): guanine nucleotide-binding protein G(T) subunit gamma-T1 [K04548]
  GNGT2 (698840): guanine nucleotide-binding protein G(I)/G(S)/G(O) subunit gamma-T2 [K04549]
  CALCR (701093): calcitonin receptor [K04576]
  CRHR1 (574095): corticotropin-releasing factor receptor 1 precursor [K04578]
  CRHR2 (697404): corticotropin-releasing factor receptor 2 isoform X2 [K04579]
  GIPR (716192): gastric inhibitory polypeptide receptor [K04580]
  GLP1R (719548): glucagon-like peptide 1 receptor [K04581]
  GCGR (714542): glucagon receptor isoform X1 [K04583]
  GHRHR (696430): growth hormone releasing hormone receptor [K04584]
  PTH1R (712147): parathyroid hormone 1 receptor [K04585]
  VIPR1 (717438): vasoactive intestinal peptide receptor 1 [K04589]
  VIPR2 (706344): vasoactive intestinal polypeptide receptor 2 isoform X1 [K04590]
  GNAI3 (699310): guanine nucleotide-binding protein G(k) subunit alpha [K04630]
  GNAI2 (703780): guanine nucleotide-binding protein G(i) subunit alpha-2 [K04630]
  GNAI1 (708940): guanine nucleotide-binding protein G(i) subunit alpha-1 isoform X1 [K04630]
  100424899: neuroendocrine secretory protein 55 [K04632]
  694289: guanine nucleotide-binding protein G(s) subunit alpha isoforms XLas isoform X2 [K04632]
  GNAQ (705680): guanine nucleotide-binding protein G(q) subunit alpha [K04634]
  GNA11 (721649): guanine nucleotide-binding protein subunit alpha-11 [K04635]
  GNA14 (705448): guanine nucleotide-binding protein subunit alpha-14 [K04636]
  GNA15 (721669): guanine nucleotide-binding protein subunit alpha-15 [K04637]
  GNA13 (718144): guanine nucleotide-binding protein subunit alpha-13 isoform X1 [K04639]
  AMH (717539): muellerian-inhibiting factor [K04665]
  AMHR2 (702822): anti-Muellerian hormone type-2 receptor isoform X2 [K04672; EC 2.7.11.30]
  BMPR1A (696898): bone morphogenetic protein receptor type-1A precursor [K04673; EC 2.7.11.30]
  ACVR1 (697935): activin receptor type-1 precursor [K04675; EC 2.7.11.30]
  SMAD1 (574340): mothers against decapentaplegic homolog 1 [K04676]
  STAT3 (574128): signal transducer and activator of transcription 3 isoform X1 [K04692]
  MCHR2 (574369): melanin-concentrating hormone receptor 2 [K05054]
  LEPR (574126): leptin receptor [K05062]
  EPOR (714546): erythropoietin receptor [K05079]
  GHR (697986): growth hormone receptor precursor [K05080]
  PRLR (699369): prolactin receptor [K05081]
  IGF1R (708227): insulin-like growth factor 1 receptor precursor [K05087; EC 2.7.10.1]
  CCK (100430777): cholecystokinin [K05226]
  POMC (694430): pro-opiomelanocortin [K05228]
  PMCH (107000992): pro-MCH [K05229]
  SST (708626): somatostatin precursor [K05237]
  AVP (717101): vasopressin-neurophysin 2-copeptin [K05242]
  OXT (717068): oxytocin-neurophysin 1 [K05243]
  HCRT (709564): orexin precursor [K05246]
  FSHB (697317): follitropin subunit beta [K05250]
  TSHB (709374): thyrotropin subunit beta [K05251]
  GNRH1 (613033): progonadoliberin-1 precursor [K05252]
  GNRH2 (619516): progonadoliberin-2 precursor [K05252]
  TRH (702455): thyrotropin releasing hormone isoform X2 [K05253]
  GHRL (574280): appetite-regulating hormone precursor [K05254]
  CRH (702877): corticoliberin [K05256]
  UCN2 (106996925): urocortin-2 [K05257]
  UCN3 (711921): urocortin-3 isoform X1 [K05257]
  GIP (698335): gastric inhibitory polypeptide [K05258]
  GCG (705508): glucagon [K05259]
  GHRH (701284): somatoliberin [K05260]
  PTH (700195): parathyroid hormone isoform X2 [K05261]
  VIP (703566): vasoactive intestinal peptide precursor [K05264]
  MLN (574099): promotilin preproprotein [K05265]
  MLNR (705803): motilin receptor [K05266]
  PRLH (694941): prolactin-releasing peptide [K05269]
  LEP (698728): leptin precursor [K05424]
  EPO (719294): erythropoietin precursor [K05437]
  114669732: somatotropin-like [K05438]
  114669819: somatotropin-like isoform X1 [K05438]
  114673168: somatotropin-like [K05438]
  114673169: somatotropin-like [K05438]
  GHV (700885): growth hormone variant precursor [K05438]
  CSH2 (717562): chorionic somatomammotropin hormone 2 precursor [K05438]
  CSH4 (718116): somatotropin precursor [K05438]
  CSH3 (718135): chorionic somatommamotropin hormone 3 precursor [K05438]
  GH1 (718156): somatotropin precursor [K05438]
  718474: growth hormone variant-like isoform X1 [K05438]
  735307: chorionic somatomammotropin-1 precursor [K05438]
  PRL (707052): prolactin precursor [K05439]
  IGF1 (698444): insulin-like growth factor I precursor [K05459]
  THRA (699650): thyroid hormone receptor, alpha [K05547]
  SRC (701057): proto-oncogene tyrosine-protein kinase Src [K05704; EC 2.7.10.2]
  DRD5 (712862): D(1B) dopamine receptor [K05840]
  PLCB2 (701951): 1-phosphatidylinositol 4,5-bisphosphate phosphodiesterase beta-2 [K05858; EC 3.1.4.11]
  PLCB3 (717764): 1-phosphatidylinositol 4,5-bisphosphate phosphodiesterase beta-3 [K05858; EC 3.1.4.11]
  PLCB1 (718387): 1-phosphatidylinositol 4,5-bisphosphate phosphodiesterase beta-1 [K05858; EC 3.1.4.11]
  PLCB4 (718418): 1-phosphatidylinositol 4,5-bisphosphate phosphodiesterase beta-4 isoform X3 [K05858; EC 3.1.4.11]
  ITGAV (707756): integrin alpha-V precursor [K06487]
  ITGB3 (717379): integrin beta-3 [K06493]
  THPO (100428640): LOW QUALITY PROTEIN: thrombopoietin [K06854]
  IRS2 (698536): insulin receptor substrate 2 [K07187]
  ADIPOQ (574212): adiponectin precursor [K07296]
  ADIPOR1 (704626): adiponectin receptor protein 1 [K07297]
  ADIPOR2 (707547): adiponectin receptor protein 2 [K07297]
  STK11 (705686): serine/threonine-protein kinase STK11 [K07298; EC 2.7.11.1]
  PRKG1 (703356): cGMP-dependent protein kinase 1 isoform X2 [K07376; EC 2.7.11.12]
  GNB3 (713913): guanine nucleotide-binding protein G(I)/G(S)/G(T) subunit beta-3 [K07825]
  GNG2 (710000): guanine nucleotide-binding protein G(I)/G(S)/G(O) subunit gamma-2 [K07826]
  RAPGEF3 (703967): rap guanine nucleotide exchange factor 3 isoform X2 [K08014]
  IAPP (114670806): islet amyloid polypeptide [K08039]
  ADCY1 (697230): adenylate cyclase type 1 isoform X1 [K08041; EC 4.6.1.1]
  ADCY2 (695328): adenylate cyclase type 2 [K08042; EC 4.6.1.1]
  ADCY3 (693523): adenylate cyclase type 3 [K08043; EC 4.6.1.1]
  ADCY4 (714684): adenylate cyclase type 4 isoform X1 [K08044; EC 4.6.1.1]
  ADCY5 (715897): adenylate cyclase type 5 [K08045; EC 4.6.1.1]
  ADCY6 (707978): adenylate cyclase type 6 isoform X1 [K08046; EC 4.6.1.1]
  ADCY7 (694730): adenylate cyclase type 7 [K08047; EC 4.6.1.1]
  ADCY8 (695792): adenylate cyclase type 8 isoform X1 [K08048; EC 4.6.1.1]
  ADCY9 (706789): adenylate cyclase type 9 isoform X1 [K08049; EC 4.6.1.1]
  SLC16A10 (696132): monocarboxylate transporter 10 [K08187]
  SLC16A2 (703252): monocarboxylate transporter 8 [K08231]
  THRB (100429549): thyroid hormone receptor beta isoform X2 [K08362]
  THRB (699969): thyroid hormone receptor, beta [K08362]
  RAMP1 (574329): receptor activity-modifying protein 1 isoform X1 [K08447]
  RAMP2 (707718): receptor activity-modifying protein 2 isoform X1 [K08448]
  RAMP3 (697349): receptor activity-modifying protein 3 precursor [K08449]
  LHB (100429401): lutropin subunit beta precursor [K08521]
  CGA (697859): glycoprotein hormones alpha chain [K08522]
  ESR1 (613025): estrogen receptor isoform X1 [K08550]
  ESR2 (574110): estrogen receptor beta [K08551]
  APPL1 (100425753): DCC-interacting protein 13-alpha isoform X2 [K08733]
  SLCO1C1 (704740): solute carrier organic anion transporter family member 1C1 isoform X1 [K08747]
  AGT (714203): angiotensinogen isoform X2 [K09821]
  STAT5A (574129): signal transducer and activator of transcription 5A isoform 2 [K11223]
  STAT5B (709760): signal transducer and activator of transcription 5B isoform X1 [K11224]
  GUCY2C (699191): heat-stable enterotoxin receptor [K12320; EC 4.6.1.2]
  NPR1 (715598): atrial natriuretic peptide receptor 1 isoform X1 [K12323; EC 4.6.1.2]
  NPR2 (695750): atrial natriuretic peptide receptor 2 precursor [K12324; EC 4.6.1.2]
  NPR3 (697245): atrial natriuretic peptide clearance receptor [K12325]
  CALCB (698209): calcitonin gene-related peptide 2 [K12332]
  CALCA (700649): calcitonin gene-related peptide 1 isoform X1 [K12332]
  NPPA (714994): natriuretic peptides A [K12334]
  NPPB (715053): natriuretic peptides B [K12335]
  NPPC (717026): C-type natriuretic peptide precursor [K12336]
  NOS1 (693781): nitric oxide synthase, brain [K13240; EC 1.14.13.39]
  BMPR1B (705474): bone morphogenetic protein receptor type-1B [K13578; EC 2.7.11.30]
  GAST (707564): gastrin [K13768]
  IGF2 (710802): insulin-like growth factor II isoform X2 [K13769]
  SLC40A1 (713321): solute carrier family 40 member 1 isoform X1 [K14685]
  HEPHL1 (698404): hephaestin-like protein 1 isoform X2 [K14735; EC 1.16.3.1]
  HEPH (709879): hephaestin isoform X1 [K14735; EC 1.16.3.1]
  PDYN (716341): proenkephalin-B precursor [K15840]
  IRS1 (707870): insulin receptor substrate 1 [K16172]
  SMAD5 (712645): mothers against decapentaplegic homolog 5 [K16790]
  SMAD9 (694572): mothers against decapentaplegic homolog 9 [K16791]
  IRS4 (703846): insulin receptor substrate 4 [K17446]
  DIO2 (707484): type II iodothyronine deiodinase [K17904; EC 1.21.99.4]
  PENK (696649): proenkephalin-A isoform X1 [K18832]
  PRKG2 (696308): cGMP-dependent protein kinase 2 isoform X1 [K19477; EC 2.7.11.12]
  PTHLH (710295): parathyroid hormone-related protein precursor [K22608]
  HAMP (708397): hepcidin [K23106]
  UCN (699942): urocortin precursor [K23142]
  GUCA2A (696455): guanylate cyclase activator 2 [K25556]
  GUCA2B (699525): guanylate cyclase activator 2 [K25556]
  PNOC (713633): prepronociceptin precursor [K25696]
